Heme biosynthesis in Salinispira pacifica L21-RPul-D2

Genome GCF_000507245.1 (Spirochaetota); 3 of 14 orthologous groups present.

- GlnS, Glutamyl-tRNA synthetase (COG0008; EC 6.1.1.17): L21SP2_RS03405 (WP_041402112.1, 571 aa), L21SP2_RS06555 (WP_024267719.1, 491 aa)
- HemN, Coproporphyrinogen III oxidase, SAM-dependent (COG0635; EC 1.3.98.3): L21SP2_RS02850 (WP_024266967.1, 441 aa), L21SP2_RS14455 (WP_024269319.1, 356 aa), L21SP2_RS17470 (WP_169730480.1, 222 aa)
- FldA, Protoporphyrinogen IX dehydrogenase (menaquionone) (COG0716; EC 1.3.5.3): L21SP2_RS02730 (WP_041401061.1, 166 aa), L21SP2_RS02865 (WP_024266970.1, 177 aa), L21SP2_RS14480 (WP_169730492.1, 165 aa)
Not found in this genome: HemA (COG0373), HemL (COG0001), HemB (COG0113), HemC (COG0181), HemD (COG1587), HemE (COG0407), HemF (COG0408), HemY (COG1232), HemJ (COG1981), HemH (COG0276), CysG2 (COG1648)
